Pathway: Monobactam biosynthesis - Penicillium psychrofluorescens
KEGG pathway ppsf00261
Organism: Penicillium psychrofluorescens (Eukaryotes > Fungi > Ascomycetes > Eurotiomycetes)
Projected from a reference pathway through KEGG orthologs, so not all of it need apply to this organism.
Only part of this genome's gene assignments is listed here.
Class: Metabolism > Biosynthesis of other secondary metabolites

Monobactams are beta-lactam antibiotics containing a monocyclic beta-lactam nucleus, which is structurally different from penicillin and cephalosporin core structures with another fused ring. This diagram shows biosynthesis of nocardicin A, a naturally occurring monobactam, via the pentapeptide formed by condensation of L-4-hydroxyphenylglycine (L-pHPG), L-arginine and L-serine. Other naturally occurring monobactams are also shown but the biosynthetic pathway is not yet fully characterized. Sulfazecin and other 3-aminomonobactamic acid derivatives are derived from serine or threonine, and tabtoxinine-beta-lactam is a phytotoxin. Aztreonam, a synthetic monobactam originally isolated as SQ 26,180 from Chromobacterium violaceum, is the first clinically used monobactam.

## Reactions
- L-Aspartate => 4-Phospho-L-aspartate. ATP + L-Aspartate <=> ADP + 4-Phospho-L-aspartate (R00480, EC 2.7.2.4). Catalysed by aspartate kinase: PFLUO_LOCUS8412 (300794688).
- Sulfate => Adenylyl sulfate. ATP + Sulfate <=> Diphosphate + Adenylyl sulfate (R00529, EC 2.7.7.4). Catalysed by sulfate adenylyltransferase: sC (300793185).

## Other genes on the map
- PFLUO_LOCUS665 (300792729): aspartate-semialdehyde dehydrogenase [K00133; EC 1.2.1.11]
